Glycosylphosphatidylinositol-anchor biosynthesis in Clavibacter michiganensis subsp. michiganensis NCPPB 382

Class: Glycolipid biosynthesis. Proteins placed by automatic annotation (unreviewed entries).

Other members. Genes: CMM_1179 (A5CQ70)
